Receptor: MUC1
Organism: Bos taurus
Protein name: Mucin-1

Ligands in cell-cell communication lists:
- LGALS3: listed by ConnectomeDB2025; inferred from the human pair; PMID 28731466
- SIGLEC11: listed by ConnectomeDB2025; inferred from the human pair; PMID 24045940, 27595232